A KEGG organism pathway
Organism: Kushneria marisflavi (Prokaryotes > Bacteria > other Gammaproteobacteria > Kushneria)
Projected from a reference pathway through KEGG orthologs, so not all of it need apply to this organism.

## Reactions
- 1D-myo-Inositol 3-phosphate => myo-Inositol. 1D-myo-Inositol 3-phosphate + H2O <=> myo-Inositol + Orthophosphate (R01187, EC 3.1.3.25). Catalysed by myo-inositol-1(or 4)-monophosphatase: B9H00_00010, B9H00_04815.
- Inositol 1-phosphate => myo-Inositol. Inositol 1-phosphate + H2O <=> myo-Inositol + Orthophosphate (R01185, EC 3.1.3.25). Catalysed by myo-inositol-1(or 4)-monophosphatase: B9H00_00010, B9H00_04815.
- Glycerone phosphate => D-Glyceraldehyde 3-phosphate. D-Glyceraldehyde 3-phosphate <=> Glycerone phosphate (R01015, EC 5.3.1.1). Catalysed by triosephosphate isomerase (TIM): B9H00_10760, B9H00_11215.
- myo-Inositol 4-phosphate => myo-Inositol. myo-Inositol 4-phosphate + H2O <=> myo-Inositol + Orthophosphate (R01186, EC 3.1.3.25). Catalysed by myo-inositol-1(or 4)-monophosphatase: B9H00_00010, B9H00_04815.

The pathway described above: Inositol phosphate metabolism - Kushneria marisflavi
KEGG pathway kma00562
Class: Metabolism > Carbohydrate metabolism
